O-Antigen nucleotide sugar biosynthesis - Desulfoferula mesophila
KEGG pathway dmp00541
Organism: Desulfoferula mesophila (Prokaryotes > Bacteria > Thermodesulfobacteriota > Desulfoferula)
Derived from the reference map by orthology, which does not show that the pathway is active here.
Class: Metabolism > Glycan biosynthesis and metabolism

CMP-KDO biosynthesis, ribulose-5P => CMP-KDO (module M00063, complete in this genome)
Step 1: D-Ribulose 5-phosphate <=> D-Arabinose 5-phosphate. D-Arabinose 5-phosphate <=> D-Ribulose 5-phosphate (R01530, EC 5.3.1.13). Catalysed by arabinose-5-phosphate isomerase: FAK_07940.
Step 2: D-Arabinose 5-phosphate => 3-Deoxy-D-manno-octulosonate 8-phosphate. 3-Deoxy-D-manno-octulosonate 8-phosphate + Orthophosphate <=> Phosphoenolpyruvate + D-Arabinose 5-phosphate + H2O (R03254, EC 2.5.1.55). Catalysed by 2-dehydro-3-deoxyphosphooctonate aldolase (KDO 8-P synthase): kdsA (FAK_19590).
Step 3: 3-Deoxy-D-manno-octulosonate 8-phosphate => 3-Deoxy-D-manno-octulosonate. 3-Deoxy-D-manno-octulosonate 8-phosphate + H2O <=> 3-Deoxy-D-manno-octulosonate + Orthophosphate (R03350, EC 3.1.3.45). Catalysed by 3-deoxy-D-manno-octulosonate 8-phosphate phosphatase (KDO 8-P phosphatase): kdsC (FAK_19580), FAK_38540.
Step 4: 3-Deoxy-D-manno-octulosonate => CMP-3-deoxy-D-manno-octulosonate. CTP + 3-Deoxy-D-manno-octulosonate <=> Diphosphate + CMP-3-deoxy-D-manno-octulosonate (R03351, EC 2.7.7.38). Catalysed by 3-deoxy-manno-octulosonate cytidylyltransferase (CMP-KDO synthetase): kdsB (FAK_13870).

dTDP-L-Rha biosynthesis, Glc-1P => dTDP-L-Rha (module M00793, complete in this genome)
Step 1: D-Glucose 1-phosphate => dTDP-glucose. dTTP + D-Glucose 1-phosphate <=> Diphosphate + dTDP-glucose (R02328, EC 2.7.7.24). Catalysed by glucose-1-phosphate thymidylyltransferase: rfbA (FAK_29500).
Step 2: dTDP-glucose => dTDP-4-oxo-6-deoxy-D-glucose. dTDP-glucose <=> dTDP-4-oxo-6-deoxy-D-glucose + H2O (R06513, EC 4.2.1.46). Catalysed by dTDP-glucose 4,6-dehydratase: FAK_29490.
Step 3: dTDP-4-oxo-6-deoxy-D-glucose <=> dTDP-4-dehydro-beta-L-rhamnose (R06514, EC 5.1.3.13). Catalysed by dTDP-4-dehydrorhamnose 3,5-epimerase: FAK_29480.
Step 4: dTDP-4-dehydro-beta-L-rhamnose => dTDP-L-rhamnose. dTDP-L-rhamnose + NADP+ <=> dTDP-4-dehydro-beta-L-rhamnose + NADPH + H+ (R02777, EC 1.1.1.133). Catalysed by dTDP-4-dehydrorhamnose reductase: rmlD_rfbD (FAK_29510).

ADP-LDmanHep biosynthesis, sedoheptulose-7P => ADP-LDmanHep (module M00064, partly present)
Step 1: Sedoheptulose 7-phosphate <=> D-glycero-beta-D-manno-Heptose 7-phosphate (R05645, EC 5.3.1.28). Catalysed by D-sedoheptulose 7-phosphate isomerase: FAK_14250, gmhA (FAK_33450).
Step 2: D-glycero-beta-D-manno-Heptose 7-phosphate => D-glycero-beta-D-manno-Heptose 1,7-bisphosphate. ATP + D-glycero-beta-D-manno-Heptose 7-phosphate <=> ADP + D-glycero-beta-D-manno-Heptose 1,7-bisphosphate (R05646, EC 2.7.1.167). Catalysed by D-glycero-beta-D-manno-heptose-7-phosphate kinase: rfaE (FAK_22600).
Step 3: D-glycero-beta-D-manno-Heptose 1,7-bisphosphate => D-glycero-beta-D-manno-Heptose 1-phosphate. D-glycero-beta-D-manno-Heptose 1,7-bisphosphate + H2O <=> D-glycero-beta-D-manno-Heptose 1-phosphate + Orthophosphate (R05647, EC 3.1.3.82). Catalysed by D-glycero-D-manno-heptose 1,7-bisphosphate phosphatase: gmhB (FAK_14260), gmhB (FAK_22680).
Step 4: D-glycero-beta-D-manno-Heptose 1-phosphate => ADP-D-glycero-beta-D-manno-heptose. ATP + D-glycero-beta-D-manno-Heptose 1-phosphate <=> Diphosphate + ADP-D-glycero-beta-D-manno-heptose (R05644, EC 2.7.7.70). Catalysed by D-glycero-beta-D-manno-heptose 1-phosphate adenylyltransferase: FAK_11090.
Step 5: ADP-D-glycero-beta-D-manno-heptose => ADP-L-glycero-beta-D-manno-heptose. Reaction R05176. No gene is listed for this step.

Und-P-alpha-L-Ara4N biosynthesis, UDP-Glc => UDP-L-Ara4FN => Und-P-alpha-L-Ara4N (module M00761, partly present)
Step 1: UDP-glucose => UDP-glucuronate. UDP-glucose + H2O + 2 NAD+ <=> UDP-glucuronate + 2 NADH + 2 H+ (R00286, EC 1.1.1.22). Catalysed by UDPglucose 6-dehydrogenase: FAK_22570.
Step 2: UDP-glucuronate => UDP-L-Ara4O. Reaction R07658. No gene is listed for this step.
Step 3: UDP-L-Ara4O => UDP-L-Ara4N. Reaction R07659. No gene is listed for this step.
Step 4: UDP-L-Ara4N => UDP-L-Ara4FN. Reaction R07660. No gene is listed for this step.
Step 5: UDP-L-Ara4FN => Undecaprenyl phosphate alpha-L-Ara4FN. UDP-L-Ara4FN + di-trans,poly-cis-Undecaprenyl phosphate <=> Undecaprenyl phosphate alpha-L-Ara4FN + UDP (R07661, EC 2.4.2.53). Catalysed by undecaprenyl-phosphate 4-deoxy-4-formamido-L-arabinose transferase: FAK_22740.
Step 6: Undecaprenyl phosphate alpha-L-Ara4FN => Undecaprenyl phosphate alpha-L-Ara4N. Undecaprenyl phosphate alpha-L-Ara4FN + H2O <=> Undecaprenyl phosphate alpha-L-Ara4N + Formate (R07662, EC 3.5.1.-). Catalysed by undecaprenyl phosphate-alpha-L-ara4FN deformylase: FAK_22730.

GDP-DDmanHep biosynthesis, sedoheptulose-7P => GDP-DDmanHep (module M01028, partly present)
Step 1: Sedoheptulose 7-phosphate <=> D-glycero-alpha-D-manno-Heptose 7-phosphate (R09769, EC 5.3.1.28). Catalysed by D-sedoheptulose 7-phosphate isomerase: FAK_14250, gmhA.
Step 2: D-glycero-alpha-D-manno-Heptose 7-phosphate => D-glycero-alpha-D-manno-Heptose 1,7-bisphosphate. D-glycero-alpha-D-manno-Heptose 7-phosphate + ATP <=> D-glycero-alpha-D-manno-Heptose 1,7-bisphosphate + ADP (R09770, EC 2.7.1.168). Catalysed by D-glycero-alpha-D-manno-heptose-7-phosphate kinase: FAK_14240.
Step 3: D-glycero-alpha-D-manno-Heptose 1,7-bisphosphate => D-glycero-alpha-D-manno-Heptose 1-phosphate. D-glycero-alpha-D-manno-Heptose 1,7-bisphosphate + H2O <=> D-glycero-alpha-D-manno-Heptose 1-phosphate + Orthophosphate (R09771, EC 3.1.3.83). Catalysed by D-glycero-D-manno-heptose 1,7-bisphosphate phosphatase: gmhB.
Step 4: D-glycero-alpha-D-manno-Heptose 1-phosphate => GDP-D-glycero-alpha-D-manno-heptose. Reaction R09772. No gene is listed for this step.

UDP-GalNAcA biosynthesis, UDP-GlcNAc => UDP-GalNAcA (module M01036, partly present)
Step 1: UDP-N-acetyl-alpha-D-glucosamine => UDP-N-acetyl-2-amino-2-deoxy-D-glucuronate. Reaction R00421. No gene is listed for this step.
Step 2: UDP-N-acetyl-2-amino-2-deoxy-D-glucuronate <=> UDP-N-acetyl-D-galactosaminuronic acid (R08706, EC 5.1.3.45). Catalysed by UDP-N-acetylglucosamine/UDP-N-acetyl-alpha-D-glucosaminouronate 4-epimerase: FAK_22590.
Step 3: From the substrate of step 1: UDP-N-acetyl-alpha-D-glucosamine <=> UDP-N-acetyl-D-galactosamine (R00418, EC 5.1.3.7). Catalysed by UDP-N-acetylglucosamine/UDP-N-acetyl-alpha-D-glucosaminouronate 4-epimerase: FAK_22590.
Step 4: UDP-N-acetyl-D-galactosamine => UDP-N-acetyl-D-galactosaminuronic acid. Reaction R06894. No gene is listed for this step.

Further reactions
UDP-2-acetamido-2-deoxy-alpha-D-ribo-hex-3-uluronate => UDP-2-acetamido-3-amino-2,3-dideoxy-alpha-D-glucuronate. UDP-2-acetamido-2-deoxy-alpha-D-ribo-hex-3-uluronate + L-Glutamate <=> UDP-2-acetamido-3-amino-2,3-dideoxy-alpha-D-glucuronate + 2-Oxoglutarate (R10141, EC 2.6.1.98). Catalysed by UDP-2-acetamido-2-deoxy-ribo-hexuluronate aminotransferase: FAK_02760.
GDP-mannose => GDP-4-dehydro-6-deoxy-D-mannose. GDP-mannose <=> GDP-4-dehydro-6-deoxy-D-mannose + H2O (R00888, EC 4.2.1.47). Catalysed by GDPmannose 4,6-dehydratase: gmd (FAK_03070).
UDP-N-acetyl-alpha-D-glucosamine <=> UDP-N-acetyl-D-mannosamine (R00420, EC 5.1.3.14). Catalysed by UDP-N-acetylglucosamine 2-epimerase (non-hydrolysing): FAK_32900.
D-Mannose 1-phosphate <=> GDP-mannose. GTP + D-Mannose 1-phosphate <=> Diphosphate + GDP-mannose (R00885, EC 2.7.7.13). Catalysed by mannose-1-phosphate guanylyltransferase: FAK_33420; mannose-1-phosphate guanylyltransferase: manC (FAK_27740).
N-Acetyl-alpha-D-glucosamine 1-phosphate => UDP-N-acetyl-alpha-D-glucosamine. UTP + N-Acetyl-alpha-D-glucosamine 1-phosphate <=> Diphosphate + UDP-N-acetyl-alpha-D-glucosamine (R00416, EC 2.7.7.23). Catalysed by UDP-N-acetylglucosamine pyrophosphorylase: FAK_00570.

Modules complete in this genome
CMP-KDO biosynthesis, ribulose-5P => CMP-KDO (M00063)
dTDP-L-Rha biosynthesis, Glc-1P => dTDP-L-Rha (M00793)
